AGORA2 Proteus vulgaris CSUR P1868: Transport, periplasmatic (part 1 of 2)
Organism: Proteus vulgaris CSUR P1868
293 reactions.
Reactions are grouped by the subsystem they have in other AGORA2 strains.

- meso-2,6-Diaminoheptanedioate [extracellular] ⇌ meso-2,6-Diaminoheptanedioate [periplasm]. meso-2,6-Diaminoheptanedioate diffusion extracellular to periplasm, no gene assigned.
- meso-2,6-Diaminoheptanedioate [periplasm] + H+ [periplasm] ⇌ meso-2,6-Diaminoheptanedioate [cytoplasm] + H+ [cytoplasm]. meso-2,6-Diaminoheptanedioate transport via proton symport, reversible, periplasmatic, no gene assigned.
- Acetaldehyde [extracellular] ⇌ Acetaldehyde [periplasm]. acetaldehyde diffusion extracellular to periplasm, no gene assigned.
- Acetaldehyde [periplasm] ⇌ Acetaldehyde [cytoplasm]. Acetaldehyde Reversible Transport, periplasmatic, no gene assigned.
- N-acetyl-D-glucosamine [extracellular] ⇌ N-acetyl-D-glucosamine [periplasm]. N-acetyl-D-glucosamine diffusion extracellular to periplasm, no gene assigned.
- N-acetyl-D-glucosamine [periplasm] + Phosphoenolpyruvate [cytoplasm] → N-acetyl-D-glucosamine 6-phosphate(2-) [cytoplasm] + Pyruvate [cytoplasm]. N-Acetyl-D-glucosamine transport via PEP:Pyr PTS, periplasmatic, no gene assigned.
- Acetate [extracellular] ⇌ Acetate [periplasm]. acetate diffusion extracellular to periplasm, no gene assigned.
- Acetate [periplasm] ⇌ Acetate [cytoplasm]. acetate transporter, periplasmatic, no gene assigned.
- Adenosine [extracellular] ⇌ Adenosine [periplasm]. Adenosine diffusion extracellular to periplasm, no gene assigned.
- Adenosine [periplasm] + H+ [periplasm] ⇌ Adenosine [cytoplasm] + H+ [cytoplasm]. Adenosine Transport Cnt3, periplasmatic, no gene assigned.
- Adenosylcobalamin [extracellular] ⇌ Adenosylcobalamin [periplasm]. Adenosylcobalamin diffusion extracellular to periplasm, no gene assigned.
- Adenosylcobalamin [periplasm] + ATP [cytoplasm] + H2O [cytoplasm] → Adenosylcobalamin [cytoplasm] + ADP [cytoplasm] + H+ [cytoplasm] + phosphate [cytoplasm]. Adenosylcobalamin transport via ABC system, periplasmatic, no gene assigned.
- 2-Oxoglutarate [extracellular] ⇌ 2-Oxoglutarate [periplasm]. 2-Oxoglutarate diffusion extracellular to periplasm, no gene assigned.
- 2-Oxoglutarate [periplasm] + H+ [periplasm] ⇌ 2-Oxoglutarate [cytoplasm] + H+ [cytoplasm]. 2-oxoglutarate reversible transport via symport, periplasmatic, no gene assigned.
- L-alanyl-L-aspartate [extracellular] ⇌ L-alanyl-L-aspartate [periplasm]. L-alanyl-L-aspartate diffusion extracellular to periplasm, no gene assigned.
- L-alanyl-L-aspartate [periplasm] + ATP [cytoplasm] + H2O [cytoplasm] → ADP [cytoplasm] + L-alanyl-L-aspartate [cytoplasm] + H+ [cytoplasm] + phosphate [cytoplasm]. L-alanyl-L-aspartate transport via ABC system, periplasmatic, no gene assigned.
- L-alanyl-L-glutamine [extracellular] ⇌ L-alanyl-L-glutamine [periplasm]. L-alanyl-L-glutamine diffusion extracellular to periplasm, no gene assigned.
- L-alanyl-L-glutamine [periplasm] + ATP [cytoplasm] + H2O [cytoplasm] → ADP [cytoplasm] + L-alanyl-L-glutamine [cytoplasm] + H+ [cytoplasm] + phosphate [cytoplasm]. L-alanyl-L-glutamine transport via ABC system, periplasmatic, no gene assigned.
- L-alanyl-L-glutamate [extracellular] ⇌ L-alanyl-L-glutamate [periplasm]. L-alanyl-L-glutamate diffusion extracellular to periplasm, no gene assigned.
- L-alanyl-L-glutamate [periplasm] + ATP [cytoplasm] + H2O [cytoplasm] → ADP [cytoplasm] + L-alanyl-L-glutamate [cytoplasm] + H+ [cytoplasm] + phosphate [cytoplasm]. L-alanyl-L-glutamate transport via ABC system, periplasmatic, no gene assigned.
- L-alanylglycine [extracellular] ⇌ L-alanylglycine [periplasm]. L-alanylglycine diffusion extracellular to periplasm, no gene assigned.
- L-alanylglycine [periplasm] + ATP [cytoplasm] + H2O [cytoplasm] → ADP [cytoplasm] + L-alanylglycine [cytoplasm] + H+ [cytoplasm] + phosphate [cytoplasm]. L-alanylglycine transport via ABC system, periplasmatic, no gene assigned.
- L-alanyl-L-histidine [extracellular] ⇌ L-alanyl-L-histidine [periplasm]. L-alanyl-L-histidine diffusion extracellular to periplasm, no gene assigned.
- L-alanyl-L-histidine [periplasm] + ATP [cytoplasm] + H2O [cytoplasm] → ADP [cytoplasm] + L-alanyl-L-histidine [cytoplasm] + H+ [cytoplasm] + phosphate [cytoplasm]. L-alanyl-L-histidine transport via ABC system, periplasmatic, no gene assigned.
- L-alanyl-L-leucine [extracellular] ⇌ L-alanyl-L-leucine [periplasm]. L-alanyl-L-leucine diffusion extracellular to periplasm, no gene assigned.
- L-alanyl-L-leucine [periplasm] + ATP [cytoplasm] + H2O [cytoplasm] → ADP [cytoplasm] + L-alanyl-L-leucine [cytoplasm] + H+ [cytoplasm] + phosphate [cytoplasm]. L-alanyl-L-leucine transport via ABC system, periplasmatic, no gene assigned.
- L-alanyl-L-threonine [extracellular] ⇌ L-alanyl-L-threonine [periplasm]. L-alanyl-L-threonine diffusion extracellular to periplasm, no gene assigned.
- L-alanyl-L-threonine [periplasm] + ATP [cytoplasm] + H2O [cytoplasm] → ADP [cytoplasm] + L-alanyl-L-threonine [cytoplasm] + H+ [cytoplasm] + phosphate [cytoplasm]. L-alanyl-L-threonine transport via ABC system, periplasmatic, no gene assigned.
- D-alanine [extracellular] ⇌ D-alanine [periplasm]. D-alanine diffusion extracellular to periplasm, no gene assigned.
- D-alanine [periplasm] + H+ [periplasm] ⇌ D-alanine [cytoplasm] + H+ [cytoplasm]. D-Alanine Transport via Proton Symport, periplasmatic, no gene assigned.
- Arbutin [extracellular] ⇌ Arbutin [periplasm]. Arbutin diffusion extracellular to periplasm, no gene assigned.
- Arbutin [periplasm] + Phosphoenolpyruvate [cytoplasm] → Arbutin 6-phosphate [cytoplasm] + Pyruvate [cytoplasm]. arbutin transport via PEP:Pyr PTS, periplasmatic, no gene assigned.
- L-arginine [extracellular] ⇌ L-arginine [periplasm]. L-arginine diffusion extracellular to periplasm, no gene assigned.
- L-arginine [periplasm] + ATP [cytoplasm] + H2O [cytoplasm] → ADP [cytoplasm] + L-arginine [cytoplasm] + H+ [cytoplasm] + phosphate [cytoplasm]. L-arginine transport via ABC system, periplasmatic (EC 3.6.3.21), no gene assigned.
- L-arginine [periplasm] + Ornithine [cytoplasm] ⇌ L-arginine [cytoplasm] + Ornithine [periplasm]. Y+Lat2 Utilized Transport, periplasmatic, no gene assigned.
- Ornithine [extracellular] ⇌ Ornithine [periplasm]. Ornithine diffusion extracellular to periplasm, no gene assigned.
- L-aspartate [extracellular] ⇌ L-aspartate [periplasm]. L-aspartate diffusion extracellular to periplasm, no gene assigned.
- L-aspartate [periplasm] + ATP [cytoplasm] + H2O [cytoplasm] → ADP [cytoplasm] + L-aspartate [cytoplasm] + H+ [cytoplasm] + phosphate [cytoplasm]. L-aspartate transport via ABC system, periplasmatic (EC 3.6.3.21), no gene assigned.
- L-aspartate [periplasm] + 2 H+ [periplasm] ⇌ L-aspartate [cytoplasm] + 2 H+ [cytoplasm]. Aspartate transport via proton symport (2 H), periplasmatic, no gene assigned.
- L-aspartate [periplasm] + 3 H+ [periplasm] → L-aspartate [cytoplasm] + 3 H+ [cytoplasm]. L-asparate transport via proton symport (3 H), periplasmatic, no gene assigned.
- (R)-3-hydroxybutyrate [extracellular] ⇌ (R)-3-hydroxybutyrate [periplasm]. (R)-3-hydroxybutyrate diffusion extracellular to periplasm, no gene assigned.
- (R)-3-hydroxybutyrate [periplasm] ⇌ (R)-3-hydroxybutyrate [cytoplasm]. Transport of (R)-3-hydroxybutanoate [extraorganism-cytosol](passive), periplasmatic, no gene assigned.
- calcium(2+) [extracellular] ⇌ calcium(2+) [periplasm]. calcium(2+) diffusion extracellular to periplasm (EC 3.6.3.8), no gene assigned.
- calcium(2+) [periplasm] + H+ [cytoplasm] → calcium(2+) [cytoplasm] + H+ [periplasm]. Calcium transport via proton antiport, irreversible, periplasmatic, no gene assigned.
- Cob(I)alamin [extracellular] ⇌ Cob(I)alamin [periplasm]. Cob(I)alamin diffusion extracellular to periplasm, no gene assigned.
- ATP [cytoplasm] + Cob(I)alamin [periplasm] + H2O [cytoplasm] → ADP [cytoplasm] + Cob(I)alamin [cytoplasm] + H+ [cytoplasm] + phosphate [cytoplasm]. Cob(1)alamin transport via ABC system, periplasmatic (EC 3.6.3.33), no gene assigned.
- Cob(II)alamin [extracellular] ⇌ Cob(II)alamin [periplasm]. Cob(II)alamin diffusion extracellular to periplasm, no gene assigned.
- ATP [cytoplasm] + Cob(II)alamin [periplasm] + H2O [cytoplasm] → ADP [cytoplasm] + Cob(II)alamin [cytoplasm] + H+ [cytoplasm] + phosphate [cytoplasm]. Cob(II)alamin transport via ABC system, periplasmatic, no gene assigned.
- ATP [cytoplasm] + Cadmium [cytoplasm] + H2O [cytoplasm] → ADP [cytoplasm] + Cadmium [periplasm] + H+ [cytoplasm] + phosphate [cytoplasm]. cadmium transport out via ABC system, periplasmatic, no gene assigned.
- Cadmium [extracellular] ⇌ Cadmium [periplasm]. Cadmium diffusion extracellular to periplasm, no gene assigned.
- L-cysteinylglycine [extracellular] ⇌ L-cysteinylglycine [periplasm]. L-cysteinylglycine diffusion extracellular to periplasm, no gene assigned.
- ATP [cytoplasm] + L-cysteinylglycine [periplasm] + H2O [cytoplasm] → ADP [cytoplasm] + L-cysteinylglycine [cytoplasm] + H+ [cytoplasm] + phosphate [cytoplasm]. L-cysteinylglycine transport via ABC system, periplasmatic, no gene assigned.
- Choline [extracellular] ⇌ Choline [periplasm]. Choline diffusion extracellular to periplasm, no gene assigned.
- Choline [periplasm] + H+ [periplasm] ⇌ Choline [cytoplasm] + H+ [cytoplasm]. choline transport via proton symport, reversible, periplasmatic, no gene assigned.
- Citrate [extracellular] ⇌ Citrate [periplasm]. Citrate diffusion extracellular to periplasm, no gene assigned.
- ATP [cytoplasm] + 2 Citrate [periplasm] + Fe3+ [periplasm] + H2O [cytoplasm] → ADP [cytoplasm] + 2 Citrate [cytoplasm] + Fe3+ [cytoplasm] + H+ [cytoplasm] + phosphate [cytoplasm]. iron (III) dicitrate transport via ABC system, periplasmatic, no gene assigned.
- Chloride [extracellular] ⇌ Chloride [periplasm]. Chloride diffusion extracellular to periplasm, no gene assigned.
- Chloride [periplasm] ⇌ Chloride [cytoplasm]. Major Facilitator(MFS) TCDB:2.A.1.14.6, periplasmatic, no gene assigned.
- CO2 [extracellular] ⇌ CO2 [periplasm]. carbon dioxide diffusion extracellular to periplasm, no gene assigned.
- CO2 [periplasm] ⇌ CO2 [cytoplasm]. CO2 Transporter via Diffusion, periplasmatic, no gene assigned.
- Co2+ [extracellular] ⇌ Co2+ [periplasm]. Co2+ diffusion extracellular to periplasm, no gene assigned.
- Co2+ [cytoplasm] ⇌ Co2+ [periplasm]. cobalt transport in/out via permease (no H+), periplasmatic, no gene assigned.
- L-Carnitine [extracellular] ⇌ L-Carnitine [periplasm]. L-Carnitine diffusion extracellular to periplasm, no gene assigned.
- L-Carnitine [periplasm] + gamma-butyrobetaine [cytoplasm] ⇌ L-Carnitine [cytoplasm] + gamma-butyrobetaine [periplasm]. Carnitine/butyrobetaine antiporter, periplasmatic, no gene assigned.
- gamma-butyrobetaine [extracellular] ⇌ gamma-butyrobetaine [periplasm]. gamma-butyrobetaine diffusion extracellular to periplasm, no gene assigned.
- cytosine [extracellular] ⇌ cytosine [periplasm]. cytosine diffusion extracellular to periplasm, no gene assigned.
- cytosine [periplasm] + H+ [periplasm] → cytosine [cytoplasm] + H+ [cytoplasm]. cytosine transport in via proton symport, periplasmatic, no gene assigned.
- crotonobetaine [extracellular] ⇌ crotonobetaine [periplasm]. crotonobetaine diffusion extracellular to periplasm, no gene assigned.
- crotonobetaine [cytoplasm] → crotonobetaine [periplasm]. Crotonobetaine transport, periplasmatic, no gene assigned.
- Cu2+ [extracellular] ⇌ Cu2+ [periplasm]. Cu2+ diffusion extracellular to periplasm, no gene assigned.
- ATP [cytoplasm] + Cu2+ [periplasm] + H2O [cytoplasm] → ADP [cytoplasm] + Cu2+ [cytoplasm] + H+ [cytoplasm] + phosphate [cytoplasm]. Copper transport via ABC system, periplasmatic, no gene assigned.
- ATP [cytoplasm] + Cu2+ [cytoplasm] + H2O [cytoplasm] → ADP [cytoplasm] + Cu2+ [periplasm] + H+ [cytoplasm] + phosphate [cytoplasm]. Copper export via ATPase, periplasmatic, no gene assigned.
- Cytidine [extracellular] ⇌ Cytidine [periplasm]. Cytidine diffusion extracellular to periplasm, no gene assigned.
- Cytidine [periplasm] + H+ [periplasm] ⇌ Cytidine [cytoplasm] + H+ [cytoplasm]. Cytidine Transport in via Proton Symport, Reversible, periplasmatic, no gene assigned.
- 2-deoxyadenosine [extracellular] ⇌ 2-deoxyadenosine [periplasm]. 2-deoxyadenosine diffusion extracellular to periplasm, no gene assigned.
- 2-deoxyadenosine [periplasm] + H+ [periplasm] ⇌ 2-deoxyadenosine [cytoplasm] + H+ [cytoplasm]. deoxyadenosine transport in via proton symport reversible, periplasmatic, no gene assigned.
- Deoxycytidine [extracellular] ⇌ Deoxycytidine [periplasm]. Deoxycytidine diffusion extracellular to periplasm, no gene assigned.
- Deoxycytidine [periplasm] + H+ [periplasm] ⇌ Deoxycytidine [cytoplasm] + H+ [cytoplasm]. deoxycytidine transport in via proton symport reversible, periplasmatic, no gene assigned.
- Dextrin [extracellular] ⇌ Dextrin [periplasm]. Dextrin diffusion extracellular to periplasm, no gene assigned.
- ATP [cytoplasm] + Dextrin [periplasm] + H2O [cytoplasm] → ADP [cytoplasm] + Dextrin [cytoplasm] + H+ [cytoplasm] + phosphate [cytoplasm]. Dextrin uptake via ABC transporter, periplasmatic, no gene assigned.
- Deoxyguanosine [extracellular] ⇌ Deoxyguanosine [periplasm]. Deoxyguanosine diffusion extracellular to periplasm, no gene assigned.
- Deoxyguanosine [periplasm] + H+ [periplasm] → Deoxyguanosine [cytoplasm] + H+ [cytoplasm]. deoxyguanosine transport in via proton symport, periplasmatic, no gene assigned.
- Deoxyinosine [extracellular] ⇌ Deoxyinosine [periplasm]. Deoxyinosine diffusion extracellular to periplasm, no gene assigned.
- Deoxyinosine [periplasm] + H+ [periplasm] → Deoxyinosine [cytoplasm] + H+ [cytoplasm]. deoxyinosine transport in via proton symport, periplasmatic, no gene assigned.
- 2-deoxy-D-ribose [extracellular] ⇌ 2-deoxy-D-ribose [periplasm]. 2-deoxy-D-ribose diffusion extracellular to periplasm, no gene assigned.
- ATP [cytoplasm] + 2-deoxy-D-ribose [periplasm] + H2O [cytoplasm] → ADP [cytoplasm] + 2-deoxy-D-ribose [cytoplasm] + H+ [cytoplasm] + phosphate [cytoplasm]. Deoxyribose transport via ABC system, periplasmatic, no gene assigned.
- Deoxyuridine [extracellular] ⇌ Deoxyuridine [periplasm]. Deoxyuridine diffusion extracellular to periplasm, no gene assigned.
- Deoxyuridine [periplasm] + H+ [periplasm] → Deoxyuridine [cytoplasm] + H+ [cytoplasm]. deoxyuridine transport in via proton symport, periplasmatic, no gene assigned.
- Ethanol [extracellular] ⇌ Ethanol [periplasm]. ethanol diffusion extracellular to periplasm, no gene assigned.
- Ethanol [periplasm] + H+ [periplasm] ⇌ Ethanol [cytoplasm] + H+ [cytoplasm]. ethanol reversible transport via proton symport, periplasmatic, no gene assigned.
- Fe2+ [extracellular] ⇌ Fe2+ [periplasm]. Fe2+ diffusion extracellular to periplasm, no gene assigned.
- ATP [cytoplasm] + Fe2+ [periplasm] + H2O [cytoplasm] → ADP [cytoplasm] + Fe2+ [cytoplasm] + H+ [cytoplasm] + phosphate [cytoplasm]. iron (II) transport via ABC system, periplasmatic, no gene assigned.
- Fe3+ [extracellular] ⇌ Fe3+ [periplasm]. Fe3+ diffusion extracellular to periplasm, no gene assigned.
- ATP [cytoplasm] + Fe3+ [periplasm] + H2O [cytoplasm] → ADP [cytoplasm] + Fe3+ [cytoplasm] + H+ [cytoplasm] + phosphate [cytoplasm]. iron (III) transport via ABC system, periplasmatic (EC 3.6.3.30), no gene assigned.
- Fe3+ [periplasm] → Fe3+ [cytoplasm]. iron III transport, periplasmatic, no gene assigned.
- Formate [extracellular] ⇌ Formate [periplasm]. Formate diffusion extracellular to periplasm, no gene assigned.
- Formate [periplasm] + H+ [periplasm] ⇌ Formate [cytoplasm] + H+ [cytoplasm]. formate transport in via proton symport, periplasmatic, no gene assigned.
- D-Fructose [extracellular] ⇌ D-Fructose [periplasm]. D-Fructose diffusion extracellular to periplasm, no gene assigned.
- D-Fructose [periplasm] + Phosphoenolpyruvate [cytoplasm] → D-Fructose 1-phosphate [cytoplasm] + Pyruvate [cytoplasm]. D-fructose transport via PEP:Pyr PTS, periplasmatic, no gene assigned.
- Fumarate [extracellular] ⇌ Fumarate [periplasm]. Fumarate diffusion extracellular to periplasm, no gene assigned.
- Fumarate [periplasm] + 2 H+ [periplasm] → Fumarate [cytoplasm] + 2 H+ [cytoplasm]. Fumarate transport via proton symport (2 H), periplasmatic, no gene assigned.
- Fumarate [cytoplasm] ⇌ Fumarate [periplasm]. Fumarate transport via diffusion, periplasmatic, no gene assigned.
- galactitol [extracellular] ⇌ galactitol [periplasm]. galactitol diffusion extracellular to periplasm, no gene assigned.
- galactitol [periplasm] + Phosphoenolpyruvate [cytoplasm] → Galactitol 1-phosphate [cytoplasm] + Pyruvate [cytoplasm]. Galactitol transport via PEP:Pyr PTS, periplasmatic, no gene assigned.
- D-Galactose [extracellular] ⇌ D-Galactose [periplasm]. D-Galactose diffusion extracellular to periplasm, no gene assigned.
- ATP [cytoplasm] + D-Galactose [periplasm] + H2O [cytoplasm] → ADP [cytoplasm] + D-Galactose [cytoplasm] + H+ [cytoplasm] + phosphate [cytoplasm]. D-galactose transport via ABC system, periplasmatic (EC 3.6.3.17), no gene assigned.
- D-Glucosamine [extracellular] ⇌ D-Glucosamine [periplasm]. D-Glucosamine diffusion extracellular to periplasm, no gene assigned.
- D-Glucosamine [periplasm] + Phosphoenolpyruvate [cytoplasm] → D-Glucosamine 6-phosphate [cytoplasm] + Pyruvate [cytoplasm]. D-glucosamine transport via PEP:Pyr PTS, periplasmatic, no gene assigned.
- gamma-butyrobetaine [cytoplasm] → gamma-butyrobetaine [periplasm]. gamma-butyrobetaine transport, periplasmatic, no gene assigned.
- glycolaldehyde [extracellular] ⇌ glycolaldehyde [periplasm]. glycolaldehyde diffusion extracellular to periplasm, no gene assigned.
- glycolaldehyde [periplasm] ⇌ glycolaldehyde [cytoplasm]. Glycoaldehydye reversible transport, periplasmatic, no gene assigned.
- D-glucose [extracellular] ⇌ D-glucose [periplasm]. D-glucose diffusion extracellular to periplasm, no gene assigned.
- ATP [cytoplasm] + D-glucose [periplasm] + H2O [cytoplasm] → ADP [cytoplasm] + D-glucose [cytoplasm] + H+ [cytoplasm] + phosphate [cytoplasm]. D-glucose transport via ABC system, periplasmatic (EC 3.6.3.17), no gene assigned.
- D-glucose [periplasm] + Phosphoenolpyruvate [cytoplasm] → D-Glucose 6-phosphate [cytoplasm] + Pyruvate [cytoplasm]. D-glucose transport via PEP:Pyr PTS, periplasmatic, no gene assigned.
- L-glutamate [extracellular] ⇌ L-glutamate [periplasm]. L-glutamate diffusion extracellular to periplasm, no gene assigned.
- ATP [cytoplasm] + L-glutamate [periplasm] + H2O [cytoplasm] → ADP [cytoplasm] + L-glutamate [cytoplasm] + H+ [cytoplasm] + phosphate [cytoplasm]. L-glutamate transport via ABC system, periplasmatic (EC 3.6.3.21), no gene assigned.
- L-glutamate [periplasm] + Sodium [periplasm] ⇌ L-glutamate [cytoplasm] + Sodium [cytoplasm]. Na+/glutamate symport (reversible), periplasmatic, no gene assigned.
- Glycyl-L-asparagine [extracellular] ⇌ Glycyl-L-asparagine [periplasm]. Glycyl-L-asparagine diffusion extracellular to periplasm, no gene assigned.
- ATP [cytoplasm] + Glycyl-L-asparagine [periplasm] + H2O [cytoplasm] → ADP [cytoplasm] + Glycyl-L-asparagine [cytoplasm] + H+ [cytoplasm] + phosphate [cytoplasm]. Glycyl-L-asparagine transport via ABC system, periplasmatic, no gene assigned.
- Glycyl-L-aspartate [extracellular] ⇌ Glycyl-L-aspartate [periplasm]. Glycyl-L-aspartate diffusion extracellular to periplasm, no gene assigned.
- ATP [cytoplasm] + Glycyl-L-aspartate [periplasm] + H2O [cytoplasm] → ADP [cytoplasm] + Glycyl-L-aspartate [cytoplasm] + H+ [cytoplasm] + phosphate [cytoplasm]. Glycyl-L-aspartate transport via ABC system, periplasmatic, no gene assigned.
- glycine betaine [extracellular] ⇌ glycine betaine [periplasm]. glycine betaine diffusion extracellular to periplasm, no gene assigned.
- ATP [cytoplasm] + glycine betaine [periplasm] + H2O [cytoplasm] → ADP [cytoplasm] + glycine betaine [cytoplasm] + H+ [cytoplasm] + phosphate [cytoplasm]. Glycine betaine transport via ABC system, periplasmatic, no gene assigned.
- Glycerol 3-phosphate [extracellular] ⇌ Glycerol 3-phosphate [periplasm]. Glycerol 3-phosphate diffusion extracellular to periplasm, no gene assigned.
- ATP [cytoplasm] + Glycerol 3-phosphate [periplasm] + H2O [cytoplasm] → ADP [cytoplasm] + Glycerol 3-phosphate [cytoplasm] + H+ [cytoplasm] + phosphate [cytoplasm]. sn-Glycerol 3-phosphate transport via ABC system, periplasmatic (EC 3.6.3.20), no gene assigned.
- Glycerol 3-phosphate [periplasm] + H+ [periplasm] → Glycerol 3-phosphate [cytoplasm] + H+ [cytoplasm]. glycerol-3-phosphate transport in via proton symport irreversible, periplasmatic, no gene assigned.
- Gly-Cys [extracellular] ⇌ Gly-Cys [periplasm]. Gly-Cys diffusion extracellular to periplasm, no gene assigned.
- ATP [cytoplasm] + Gly-Cys [periplasm] + H2O [cytoplasm] → ADP [cytoplasm] + Gly-Cys [cytoplasm] + H+ [cytoplasm] + phosphate [cytoplasm]. Gly-Cys ABC transporter, periplasmatic, no gene assigned.
- Glycerol [extracellular] ⇌ Glycerol [periplasm]. Glycerol diffusion extracellular to periplasm, no gene assigned.
- Glycerol [cytoplasm] ⇌ Glycerol [periplasm]. Glycerol Transport via Channel, periplasmatic, no gene assigned.
- Glycyl-L-glutamine [extracellular] ⇌ Glycyl-L-glutamine [periplasm]. Glycyl-L-glutamine diffusion extracellular to periplasm, no gene assigned.
- ATP [cytoplasm] + Glycyl-L-glutamine [periplasm] + H2O [cytoplasm] → ADP [cytoplasm] + Glycyl-L-glutamine [cytoplasm] + H+ [cytoplasm] + phosphate [cytoplasm]. Glycyl-L-glutamine transport via ABC system, periplasmatic, no gene assigned.
- Glycyl-L-glutamate [extracellular] ⇌ Glycyl-L-glutamate [periplasm]. Glycyl-L-glutamate diffusion extracellular to periplasm, no gene assigned.
- ATP [cytoplasm] + Glycyl-L-glutamate [periplasm] + H2O [cytoplasm] → ADP [cytoplasm] + Glycyl-L-glutamate [cytoplasm] + H+ [cytoplasm] + phosphate [cytoplasm]. Glycyl-L-glutamate transport via ABC system, periplasmatic, no gene assigned.
- Glycylleucine [extracellular] ⇌ Glycylleucine [periplasm]. Glycylleucine diffusion extracellular to periplasm, no gene assigned.
- Glycylleucine [periplasm] + H+ [periplasm] → Glycylleucine [cytoplasm] + H+ [cytoplasm]. Transport of Glycylleucine by the Apical Pept1 Amino Acid Transporters, periplasmatic, no gene assigned.
- Glycyl-L-methionine [extracellular] ⇌ Glycyl-L-methionine [periplasm]. Glycyl-L-methionine diffusion extracellular to periplasm, no gene assigned.
- ATP [cytoplasm] + Glycyl-L-methionine [periplasm] + H2O [cytoplasm] → ADP [cytoplasm] + Glycyl-L-methionine [cytoplasm] + H+ [cytoplasm] + phosphate [cytoplasm]. Glycyl-L-methionine transport via ABC system, periplasmatic, no gene assigned.
- Glycylphenylalanine [extracellular] ⇌ Glycylphenylalanine [periplasm]. Glycylphenylalanine diffusion extracellular to periplasm, no gene assigned.
- ATP [cytoplasm] + Glycylphenylalanine [periplasm] + H2O [cytoplasm] → ADP [cytoplasm] + Glycylphenylalanine [cytoplasm] + H+ [cytoplasm] + phosphate [cytoplasm]. Glycyl-L-phenylalanine transport via ABC system, periplasmatic, no gene assigned.
- Glycylproline [extracellular] ⇌ Glycylproline [periplasm]. Glycylproline diffusion extracellular to periplasm, no gene assigned.
- ATP [cytoplasm] + Glycylproline [periplasm] + H2O [cytoplasm] → ADP [cytoplasm] + Glycylproline [cytoplasm] + H+ [cytoplasm] + phosphate [cytoplasm]. Glycyl-L-proline transport via ABC system, periplasmatic, no gene assigned.